Organism: Ramlibacter montanisoli. Proteins placed by automatic annotation (unreviewed entries).

Member: tRNA (guanine(46)-N(7))-methyltransferase (EC 2.1.1.33). Genes: trmB (HK415_10970, A0A849KHL9)
  guanosine(46) in tRNA + S-adenosyl-L-methionine = N(7)-methylguanosine(46) in tRNA + S-adenosyl-L-homocysteine [RHEA:42708]

Pathway: N(7)-methylguanine-tRNA biosynthesis (trna modification) in Ramlibacter montanisoli.
